# Vitamin B6 metabolism - Euhalothece natronophila
KEGG pathway enn00750
Organism: Euhalothece natronophila (Prokaryotes > Bacteria > Cyanobacteriota > Euhalothece)
The steps and any description are KEGG's general ones. This genome's genes are matched to them by orthology.
Only part of this genome's gene assignments is listed here.
Class: Metabolism > Metabolism of cofactors and vitamins

## Reactions
3-Amino-2-oxopropyl phosphate => Pyridoxine phosphate. 3-Amino-2-oxopropyl phosphate + 1-Deoxy-D-xylulose 5-phosphate <=> Pyridoxine phosphate + Orthophosphate + 2 H2O (R05838, EC 2.6.99.2). Catalysed by pyridoxine 5-phosphate synthase: FRE64_08925.
Pyridoxine phosphate => Pyridoxal phosphate. Pyridoxine phosphate + Oxygen <=> Hydrogen peroxide + Pyridoxal phosphate (R00278, EC 1.4.3.5). Catalysed by pyridoxamine 5'-phosphate oxidase: pdxH (FRE64_06405), FRE64_15755.
O-Phospho-4-hydroxy-L-threonine => 4-Hydroxy-L-threonine. O-Phospho-4-hydroxy-L-threonine + H2O <=> 4-Hydroxy-L-threonine + Orthophosphate (R05086, EC 4.2.3.1). Catalysed by threonine synthase: FRE64_02935, FRE64_04130, thrC (FRE64_15865).
Pyridoxine <=> Pyridoxal. Pyridoxine + NADP+ <=> Pyridoxal + NADPH + H+ (R01708, EC 1.1.1.65). Catalysed by pyridoxine 4-dehydrogenase: FRE64_11740.
Pyridoxine <=> Pyridoxal. Pyridoxine + Oxygen <=> Pyridoxal + Hydrogen peroxide (R01711, EC 1.4.3.5). Catalysed by pyridoxamine 5'-phosphate oxidase: pdxH, FRE64_15755.
Pyridoxamine phosphate => Pyridoxal phosphate. Pyridoxamine phosphate + H2O + Oxygen <=> Pyridoxal phosphate + Ammonia + Hydrogen peroxide (R00277, EC 1.4.3.5). Catalysed by pyridoxamine 5'-phosphate oxidase: pdxH, FRE64_15755.
Pyridoxamine <=> Pyridoxal. Pyridoxamine + H2O + Oxygen <=> Pyridoxal + Ammonia + Hydrogen peroxide (R01710, EC 1.4.3.5). Catalysed by pyridoxamine 5'-phosphate oxidase: pdxH, FRE64_15755.
